NAD biosynthesis in Lapidilactobacillus dextrinicus LH506

Genome GCF_008831385.1 (Bacilli); 4 of 9 orthologous groups present.

- PncB, Nicotinate phosphoribosyltransferase (COG1488; EC 6.3.4.21): LH506_RS00895 (WP_057757282.1, 492 aa)
- NadD, Nicotinate mononucleotide adenylyltransferase (COG1057; EC 2.7.7.18): LH506_RS06675 (WP_057757764.1, 212 aa)
- NadE, NAD+ synthase (COG0171; EC 6.3.1.5): LH506_RS00900 (WP_057757280.1, 275 aa)
- PncC, Nicotinamide mononucleotide deamidase (COG1546; EC 3.5.1.42): LH506_RS01705 (WP_057754064.1, 414 aa)
Not found in this genome: NadB (COG0029), NadA (COG0379), NadC (COG0157), NadR (COG1056), NadR3 (COG3172)
